Methylglyoxal degradation in Trema orientale

Class: Secondary metabolite metabolism. Proteins placed by automatic annotation (unreviewed entries).

Sub-pathway: (R)-lactate from methylglyoxal
Step 1 of 2: lactoylglutathione lyase (EC 4.4.1.5). Genes: TorRG33x02_215990 (A0A2P5EAS8), TorRG33x02_122880 (A0A2P5F2D6), TorRG33x02_096670 (A0A2P5FA10), TorRG33x02_034980 (A0A2P5FSU8)
  (R)-S-lactoylglutathione = methylglyoxal + glutathione [RHEA:19069]

Not placed at a step:
Other members. Genes: TorRG33x02_216020 (A0A2P5EAM3)
